Photosynthesis > photorespiration > aminotransferase activities > serine-glyoxylate transaminase
Lotus japonicus, MapMan bin assignment (PLAZA 5.0)

Identifier: 1.3.3.2
Parent bin: Photosynthesis > photorespiration > aminotransferase activities

Genes assigned to this bin (2):
- LjContig00049g0014500
- Lj6g0016070
